Organism: Alkalilimnicola ehrlichii MLHE-1. Proteins placed by automatic annotation (unreviewed entries).

Member: ribonucleoside-diphosphate reductase (EC 1.17.4.1). Genes: Mlg_2103 (Q0A6U2), Mlg_2102 (Q0A6U3), Mlg_1471 (Q0A8L7)
  a 2'-deoxyribonucleoside 5'-diphosphate + [thioredoxin]-disulfide + H2O = a ribonucleoside 5'-diphosphate + [thioredoxin]-dithiol [RHEA:23252]

Pathway: DNA replication (genetic information processing) in Alkalilimnicola ehrlichii MLHE-1.
